# Glycine, serine and threonine metabolism - Rugosibacter aromaticivorans
KEGG pathway rbu00260
Organism: Rugosibacter aromaticivorans (Prokaryotes > Bacteria > Betaproteobacteria > Rugosibacter)
Genes are placed on KEGG's reference pathway by orthology. The organism may not use every step.
Class: Metabolism > Amino acid metabolism

[Threonine biosynthesis, aspartate => homoserine => threonine (module M00018, complete in this genome)]
1. L-Aspartate => 4-Phospho-L-aspartate. ATP + L-Aspartate <=> ADP + 4-Phospho-L-aspartate (R00480, EC 2.7.2.4). Catalysed by aspartate kinase: PG1C_07375.
2. 4-Phospho-L-aspartate => L-Aspartate 4-semialdehyde. L-Aspartate 4-semialdehyde + Orthophosphate + NADP+ <=> 4-Phospho-L-aspartate + NADPH + H+ (R02291, EC 1.2.1.11). Catalysed by aspartate-semialdehyde dehydrogenase: PG1C_05450.
3. L-Aspartate 4-semialdehyde <=> L-Homoserine. L-Homoserine + NAD+ <=> L-Aspartate 4-semialdehyde + NADH + H+ (R01773, EC 1.1.1.3). Catalysed by homoserine dehydrogenase: PG1C_11845. Alternatively: L-Homoserine + NADP+ <=> L-Aspartate 4-semialdehyde + NADPH + H+ (R01775, EC 1.1.1.3). Catalysed by homoserine dehydrogenase: PG1C_11845.
4. L-Homoserine => O-Phospho-L-homoserine. ATP + L-Homoserine <=> ADP + O-Phospho-L-homoserine (R01771, EC 2.7.1.39). Catalysed by phosphoserine / homoserine phosphotransferase: thrH (PG1C_13750).
5. O-Phospho-L-homoserine => L-Threonine. O-Phospho-L-homoserine + H2O <=> L-Threonine + Orthophosphate (R01466, EC 4.2.3.1). Catalysed by threonine synthase: PG1C_11855.

[Serine biosynthesis, glycerate-3P => serine (module M00020, complete in this genome)]
1. 3-Phospho-D-glycerate <=> 3-Phosphonooxypyruvate. 3-Phospho-D-glycerate + NAD+ <=> 3-Phosphonooxypyruvate + NADH + H+ (R01513, EC 1.1.1.95). Catalysed by D-3-phosphoglycerate dehydrogenase / 2-oxoglutarate reductase: PG1C_08700.
2. 3-Phosphonooxypyruvate <=> O-Phospho-L-serine. O-Phospho-L-serine + 2-Oxoglutarate <=> 3-Phosphonooxypyruvate + L-Glutamate (R04173, EC 2.6.1.52). Catalysed by phosphoserine aminotransferase: PG1C_08705.
3. O-Phospho-L-serine => L-Serine. O-Phospho-L-serine + H2O <=> L-Serine + Orthophosphate (R00582, EC 3.1.3.3). Catalysed by phosphoserine / homoserine phosphotransferase: thrH.

[Glycine cleavage system (module M00621, complete in this genome)]
1. Glycine + Lipoylprotein <=> [Protein]-S8-aminomethyldihydrolipoyllysine + CO2 (R03425, EC 1.4.4.2). Catalysed by glycine cleavage system P protein (glycine dehydrogenase): PG1C_03685.
2. [Protein]-S8-aminomethyldihydrolipoyllysine + Tetrahydrofolate <=> Dihydrolipoylprotein + 5,10-Methylenetetrahydrofolate + Ammonia (R04125, EC 2.1.2.10). Catalysed by glycine cleavage system T protein (aminomethyltransferase): PG1C_03695.
3. Dihydrolipoylprotein => Lipoylprotein. Dihydrolipoylprotein + NAD+ <=> Lipoylprotein + NADH + H+ (R03815, EC 1.8.1.4). Catalysed by dihydrolipoyl dehydrogenase: PG1C_04185, PG1C_11450, PG1C_12335.
4. From the substrate of step 2: Glycine + Tetrahydrofolate => Ammonia + 5,10-Methylenetetrahydrofolate. Glycine + Tetrahydrofolate + NAD+ <=> 5,10-Methylenetetrahydrofolate + Ammonia + CO2 + NADH + H+ (R01221, EC 1.4.1.27). Catalysed by glycine cleavage system P protein (glycine dehydrogenase): PG1C_03685; dihydrolipoyl dehydrogenase: PG1C_04185, PG1C_11450, PG1C_12335; glycine cleavage system T protein (aminomethyltransferase): PG1C_03695; glycine cleavage system H protein: PG1C_03690.

[Further reactions]
* Glycine <=> L-Serine. 5,10-Methylenetetrahydrofolate + Glycine + H2O <=> Tetrahydrofolate + L-Serine (R00945, EC 2.1.2.1). Catalysed by glycine hydroxymethyltransferase: glyA (PG1C_01860).
* L-Serine => Pyruvate. L-Serine <=> Pyruvate + Ammonia (R00220, EC 4.3.1.19). Catalysed by threonine dehydratase: PG1C_01140.
* L-Threonine => 2-Oxobutanoate. L-Threonine <=> 2-Oxobutanoate + Ammonia (R00996, EC 4.3.1.19). Catalysed by threonine dehydratase: PG1C_01140.
* L-Serine => Phosphatidylserine. CDP-diacylglycerol + L-Serine <=> CMP + Phosphatidylserine (R01800, EC 2.7.8.8). Catalysed by CDP-diacylglycerol---serine O-phosphatidyltransferase: PG1C_03775.
* L-Serine => L-Tryptophan. L-Serine + Indoleglycerol phosphate <=> L-Tryptophan + D-Glyceraldehyde 3-phosphate + H2O (R02722, EC 4.2.1.20). Catalysed by tryptophan synthase alpha chain: PG1C_05480; tryptophan synthase beta chain: PG1C_05475; tryptophan synthase beta chain: PG1C_03630.
* D-Glycerate <=> Hydroxypyruvate. D-Glycerate + NAD+ <=> Hydroxypyruvate + NADH + H+ (R01388, EC 1.1.1.81). Catalysed by glyoxylate/hydroxypyruvate/2-ketogluconate reductase: PG1C_13185.
* D-Glycerate <=> Hydroxypyruvate. D-Glycerate + NADP+ <=> Hydroxypyruvate + NADPH + H+ (R01392, EC 1.1.1.79, 1.1.1.81). Catalysed by glyoxylate/hydroxypyruvate/2-ketogluconate reductase: PG1C_13185.
* 2-Phospho-D-glycerate <=> 3-Phospho-D-glycerate (R01518, EC 5.4.2.11). Catalysed by 2,3-bisphosphoglycerate-dependent phosphoglycerate mutase: gpmA (PG1C_01825); 2,3-bisphosphoglycerate-dependent phosphoglycerate mutase: PG1C_01870.

[Modules complete in this genome]
* Serine biosynthesis, glycerate-3P => serine (M00020)
* Threonine biosynthesis, aspartate => homoserine => threonine (M00018)
* Glycine cleavage system (M00621)
